EMBL GEMs Mycobacterium aurum NCTC 10437: Membrane Lipid Metabolism
Organism: Mycobacterium aurum NCTC 10437
49 reactions and 36 genes.
The model file names no subsystems; reactions are grouped by the subsystem or pathway that their identifiers have in BiGG, VMH, KEGG or MetaCyc, so a group may be only a fragment of its pathway.

1. Acetyl-CoA acyltransferase (hexadecanoyl-CoA), (r) (ACACT8r)
   3-Oxooctadecanoyl-CoA + CoA ⇌ Acetyl-CoA + Palmitoyl-CoA (n-C16:0CoA)  (cytosol)
   Genes: WP_048631940.1 or WP_048632567.1 or WP_048634593.1 or WP_048634827.1 or WP_048635328.1

2. Acetyl-CoA C-acetyltransferase (ACACT1r), EC 2.3.1.9
   2 Acetyl-CoA ⇌ Acetoacetyl-CoA + CoA  (cytosol)
   Genes: WP_048631940.1 or WP_048631992.1 or WP_048632567.1 or WP_048634361.1 or WP_048634593.1 or WP_048634602.1 or WP_048634827.1 or WP_048635233.1 or WP_048635328.1

3. 3-hydroxyacyl-CoA dehydrogenase (acetoacetyl-CoA) (HACD1), EC 1.1.1.35
   Acetoacetyl-CoA + H+ + NADH ⇌ (S)-3-Hydroxybutanoyl-CoA + NAD+  (cytosol)
   Genes: WP_048630732.1

4. 3-hydroxyacyl-CoA dehydratase (3-hydroxybutanoyl-CoA) (ECOAH1), EC 4.2.1.55
   (S)-3-Hydroxybutanoyl-CoA ⇌ Crotonoyl-CoA + H2O  (cytosol)
   Genes: WP_048631385.1 or WP_048632151.1 or WP_048633798.1 or WP_048634300.1 or WP_048634431.1 or WP_048634649.1 or WP_048634981.1 or WP_048635238.1 or WP_083442947.1

5. Acyl-CoA dehydrogenase (butanoyl-CoA) (ACOAD1f), EC 1.3.99.3
   Butanoyl-CoA + FAD ⇌ Crotonoyl-CoA + FADH2  (cytosol)
   Genes: WP_048630075.1 or WP_048630465.1 or WP_048630516.1 or WP_048632585.1 or WP_048633225.1 or WP_048634584.1 or WP_048634592.1

6. 3-hydroxyacyl-CoA dehydrogenase (acetoacetyl-CoA) (HACD1i), EC 1.1.1.35
   (S)-3-Hydroxybutanoyl-CoA + NAD+ → Acetoacetyl-CoA + H+ + NADH  (cytosol)
   Genes: WP_048634981.1 or WP_048635319.1

7. 3-ketoacyl-CoA thiolase (KAT1), EC 2.3.1.9
   Acetoacetyl-CoA + CoA → 2 Acetyl-CoA  (cytosol)
   Genes: WP_048631940.1 or WP_048632567.1 or WP_048635328.1

8. Acetyl-CoA C-acyltransferase (butanoyl-CoA) (r) (ACACT2r), EC 2.3.1.9
   Acetyl-CoA + Butanoyl-CoA ⇌ 3-Oxohexanoyl-CoA + CoA  (cytosol)
   Genes: WP_048631940.1 or WP_048632567.1 or WP_048634593.1 or WP_048634827.1 or WP_048635233.1 or WP_048635328.1

9. 3-hydroxyacyl-CoA dehydrogenase (3-oxohexanoyl-CoA) (HACD2), EC 1.1.1.35
   3-Oxohexanoyl-CoA + H+ + NADH ⇌ (S)-3-Hydroxyhexanoyl-CoA + NAD+  (cytosol)
   Genes: WP_048630732.1

10. 3-hydroxyacyl-CoA dehydratase (3-hydroxyhexanoyl-CoA) (ECOAH2), EC 4.2.1.74
   (S)-3-Hydroxyhexanoyl-CoA ⇌ H2O + Trans-Hex-2-enoyl-CoA  (cytosol)
   Genes: WP_048631385.1 or WP_048631613.1 or WP_048632151.1 or WP_048633798.1 or WP_048634300.1 or WP_048634431.1 or WP_048634599.1 or WP_048634649.1 or WP_048635238.1

11. Acyl-CoA dehydrogenase (hexanoyl-CoA) (ACOAD2f), EC 1.3.99.3
   FAD + Hexanoyl-CoA (n-C6:0CoA) ⇌ FADH2 + Trans-Hex-2-enoyl-CoA  (cytosol)
   Genes: WP_048630075.1 or WP_048630465.1 or WP_048630516.1 or WP_048632585.1 or WP_048633225.1 or WP_048634584.1 or WP_048634592.1

12. 3-hydroxyacyl-CoA dehydrogenase (3-oxohexanoyl-CoA) (HACD2i), EC 1.1.1.35
   (S)-3-Hydroxyhexanoyl-CoA + NAD+ → 3-Oxohexanoyl-CoA + H+ + NADH  (cytosol)
   Genes: WP_048635319.1

13. Acetyl-CoA C-acyltransferase (hexanoyl-CoA) (r) (ACACT3r), EC 2.3.1.9
   Acetyl-CoA + Hexanoyl-CoA (n-C6:0CoA) ⇌ 3-Oxooctanoyl-CoA + CoA  (cytosol)
   Genes: WP_048631940.1 or WP_048632567.1 or WP_048634593.1 or WP_048634827.1 or WP_048635233.1 or WP_048635328.1

14. 3-hydroxyacyl-CoA dehydrogenase (3-oxooctanoyl-CoA) (HACD3), EC 1.1.1.35
   3-Oxooctanoyl-CoA + H+ + NADH ⇌ (S)-3-Hydroxyoctanoyl-CoA + NAD+  (cytosol)
   Genes: WP_048630732.1

15. 3-hydroxyacyl-CoA dehydratase (3-hydroxyoctanoyl-CoA) (ECOAH3), EC 4.2.1.74
   (S)-3-Hydroxyoctanoyl-CoA ⇌ H2O + Trans-Oct-2-enoyl-CoA  (cytosol)
   Genes: WP_048631385.1 or WP_048631613.1 or WP_048632151.1 or WP_048633798.1 or WP_048634300.1 or WP_048634431.1 or WP_048634599.1 or WP_048634649.1 or WP_048635238.1

16. Acyl-CoA dehydrogenase (octanoyl-CoA) (ACOAD3f), EC 1.3.99.3
   FAD + Octanoyl-CoA (n-C8:0CoA) ⇌ FADH2 + Trans-Oct-2-enoyl-CoA  (cytosol)
   Genes: WP_048630075.1 or WP_048630465.1 or WP_048630516.1 or WP_048632585.1 or WP_048633225.1 or WP_048634584.1 or WP_048634592.1

17. 3-hydroxyacyl-CoA dehydrogenase (3-oxooctanoyl-CoA) (HACD3i), EC 1.1.1.35
   (S)-3-Hydroxyoctanoyl-CoA + NAD+ → 3-Oxooctanoyl-CoA + H+ + NADH  (cytosol)
   Genes: WP_048635319.1

18. Acetyl-CoA C-acyltransferase (octanoyl-CoA) (r) (ACACT4r), EC 2.3.1.9
   Acetyl-CoA + Octanoyl-CoA (n-C8:0CoA) ⇌ 3-Oxodecanoyl-CoA + CoA  (cytosol)
   Genes: WP_048631940.1 or WP_048632567.1 or WP_048634593.1 or WP_048634827.1 or WP_048635233.1 or WP_048635328.1

19. 3-hydroxyacyl-CoA dehydrogenase (3-oxodecanoyl-CoA) (HACD4), EC 1.1.1.35
   3-Oxodecanoyl-CoA + H+ + NADH ⇌ (S)-3-Hydroxydecanoyl-CoA + NAD+  (cytosol)
   Genes: WP_048630732.1

20. 3-hydroxyacyl-CoA dehydratase (3-hydroxydecanoyl-CoA) (ECOAH4), EC 4.2.1.74
   (S)-3-Hydroxydecanoyl-CoA ⇌ Trans-Dec-2-enoyl-CoA + H2O  (cytosol)
   Genes: WP_048631385.1 or WP_048631613.1 or WP_048632151.1 or WP_048633798.1 or WP_048634300.1 or WP_048634431.1 or WP_048634599.1 or WP_048634649.1 or WP_048635238.1

21. Acyl-CoA dehydrogenase (decanoyl-CoA) (ACOAD4f), EC 1.3.99.3
   Decanoyl-CoA (n-C10:0CoA) + FAD ⇌ Trans-Dec-2-enoyl-CoA + FADH2  (cytosol)
   Genes: WP_048630075.1 or WP_048630465.1 or WP_048630516.1 or WP_048632585.1 or WP_048633225.1 or WP_048634584.1 or WP_048634592.1

22. 3-hydroxyacyl-CoA dehydrogenase (3-oxodecanoyl-CoA) (HACD4i), EC 1.1.1.35
   (S)-3-Hydroxydecanoyl-CoA + NAD+ → 3-Oxodecanoyl-CoA + H+ + NADH  (cytosol)
   Genes: WP_048635319.1

23. Acetyl-CoA C-acyltransferase (dodecanoyl-CoA) (r) (ACACT6r), EC 2.3.1.9
   Acetyl-CoA + Dodecanoyl-CoA (n-C12:0CoA) ⇌ 3-Oxotetradecanoyl-CoA + CoA  (cytosol)
   Genes: WP_048631940.1 or WP_048632567.1 or WP_048634593.1 or WP_048634827.1 or WP_048635233.1 or WP_048635328.1

24. 3-hydroxyacyl-CoA dehydrogenase (3-oxotetradecanoyl-CoA) (HACD6), EC 1.1.1.35
   3-Oxotetradecanoyl-CoA + H+ + NADH ⇌ (S)-3-Hydroxytetradecanoyl-CoA + NAD+  (cytosol)
   Genes: WP_048630732.1

25. 3-hydroxyacyl-CoA dehydratase (3-hydroxytetradecanoyl-CoA) (ECOAH6), EC 4.2.1.74
   (S)-3-Hydroxytetradecanoyl-CoA ⇌ H2O + Trans-Tetradec-2-enoyl-CoA  (cytosol)
   Genes: WP_048631385.1 or WP_048631613.1 or WP_048632151.1 or WP_048633798.1 or WP_048634300.1 or WP_048634431.1 or WP_048634599.1 or WP_048634649.1 or WP_048635238.1

26. Acyl-CoA dehydrogenase (tetradecanoyl-CoA) (ACOAD6f), EC 1.3.99.3
   FAD + Tetradecanoyl-CoA (n-C14:0CoA) ⇌ FADH2 + Trans-Tetradec-2-enoyl-CoA  (cytosol)
   Genes: WP_048630075.1 or WP_048630465.1 or WP_048630516.1 or WP_048632585.1 or WP_048633225.1 or WP_048634584.1 or WP_048634592.1

27. 3-cis-2-trans-enoyl-CoA isomerase (CTECOAI6), EC 5.3.3.8
   Tetradecenoyl-CoA (n-C14:1CoA) ⇌ Trans-Tetradec-2-enoyl-CoA  (cytosol)
   Genes: WP_048631385.1 or WP_048632151.1 or WP_048633798.1 or WP_048634300.1 or WP_048634431.1 or WP_048634649.1

28. 3-hydroxyacyl-CoA dehydrogenase (3-oxotetradecanoyl-CoA) (HACD6i), EC 1.1.1.35
   (S)-3-Hydroxytetradecanoyl-CoA + NAD+ → 3-Oxotetradecanoyl-CoA + H+ + NADH  (cytosol)
   Genes: WP_048635319.1

29. Acetyl-CoA C-acyltransferase (tetradecanoyl-CoA) (r) (ACACT7r), EC 2.3.1.9
   Acetyl-CoA + Tetradecanoyl-CoA (n-C14:0CoA) ⇌ 3-Oxohexadecanoyl-CoA + CoA  (cytosol)
   Genes: WP_048631940.1 or WP_048632567.1 or WP_048634593.1 or WP_048634827.1 or WP_048635233.1 or WP_048635328.1

30. 3-hydroxyacyl-CoA dehydrogenase (3-oxohexadecanoyl-CoA) (HACD7), EC 1.1.1.35
   3-Oxohexadecanoyl-CoA + H+ + NADH ⇌ (S)-3-Hydroxyhexadecanoyl-CoA + NAD+  (cytosol)
   Genes: WP_048630732.1

31. 3-hydroxyacyl-CoA dehydratase (3-hydroxyhexadecanoyl-CoA) (ECOAH7), EC 4.2.1.74
   (S)-3-Hydroxyhexadecanoyl-CoA ⇌ H2O + Trans-Hexadec-2-enoyl-CoA  (cytosol)
   Genes: WP_048631385.1 or WP_048631613.1 or WP_048632151.1 or WP_048633798.1 or WP_048634300.1 or WP_048634431.1 or WP_048634599.1 or WP_048634649.1 or WP_048635238.1

32. Acyl-CoA dehydrogenase (hexadecanoyl-CoA) (ACOAD7f), EC 1.3.99.3
   FAD + Palmitoyl-CoA (n-C16:0CoA) ⇌ FADH2 + Trans-Hexadec-2-enoyl-CoA  (cytosol)
   Genes: WP_048630075.1 or WP_048630465.1 or WP_048630516.1 or WP_048632585.1 or WP_048633225.1 or WP_048634584.1 or WP_048634592.1

33. 3-cis-2-trans-enoyl-CoA isomerase (CTECOAI7), EC 5.3.3.8
   Hexadecenoyl-CoA (n-C16:1CoA) ⇌ Trans-Hexadec-2-enoyl-CoA  (cytosol)
   Genes: WP_048631385.1 or WP_048632151.1 or WP_048633798.1 or WP_048634300.1 or WP_048634431.1 or WP_048634649.1

34. 3-hydroxyacyl-CoA dehydrogenase (3-oxohexadecanoyl-CoA) (HACD7i), EC 1.1.1.35
   (S)-3-Hydroxyhexadecanoyl-CoA + NAD+ → 3-Oxohexadecanoyl-CoA + H+ + NADH  (cytosol)
   Genes: WP_048635319.1

35. Acetyl-CoA carboxylase (ACCOAC), EC 6.4.1.2
   Acetyl-CoA + ATP + Bicarbonate → ADP + H+ + Malonyl-CoA + Phosphate  (cytosol)
   Genes: (WP_048630288.1 and WP_048630289.1) or (WP_048630289.1 and WP_048632697.1)

36. Malonyl-CoA-ACP transacylase (MCOATA), EC 2.3.1.86
   Acyl carrier protein + Malonyl-CoA ⇌ CoA + Malonyl-[acyl-carrier protein]  (cytosol)
   Genes: WP_048631883.1 or WP_048635003.1

37. Beta-ketoacyl-ACP synthase (KAS14), EC 2.3.1.86
   Acetyl-ACP + H+ + Malonyl-[acyl-carrier protein] → Acyl carrier protein + Acetoacetyl-ACP + CO2  (cytosol)
   Genes: WP_048634709.1

38. Acetyl-CoA ACP transacylase (ACOATA), EC 2.3.1.86
   Acyl carrier protein + Acetyl-CoA ⇌ Acetyl-ACP + CoA  (cytosol)
   Genes: WP_048634709.1 or WP_083443263.1

39. Beta-ketoacyl-ACP synthase (2) (KAS15), EC 2.3.1.180
   Acetyl-CoA + H+ + Malonyl-[acyl-carrier protein] → Acetoacetyl-ACP + CO2 + CoA  (cytosol)
   Genes: WP_048634709.1

40. Malonyl-ACP decarboxylase (MACPD), EC 4.1.1.87
   H+ + Malonyl-[acyl-carrier protein] → Acetyl-ACP + CO2  (cytosol)
   Genes: WP_048634709.1

41. Acyl-CoA dehydrogenase (dodecanoyl-CoA) (ACOAD5f), EC 1.3.99.3
   Dodecanoyl-CoA (n-C12:0CoA) + FAD → Trans-Dodec-2-enoyl-CoA + FADH2  (cytosol)
   Genes: WP_048630075.1 or WP_048630465.1 or WP_048630516.1 or WP_048632585.1 or WP_048633225.1 or WP_048634584.1 or WP_048634592.1

42. 3-hydroxyacyl-CoA dehydratase (3-hydroxydodecanoyl-CoA) (ECOAH5), EC 4.2.1.74
   (S)-3-Hydroxydodecanoyl-CoA ⇌ Trans-Dodec-2-enoyl-CoA + H2O  (cytosol)
   Genes: WP_048631385.1 or WP_048632151.1 or WP_048633798.1 or WP_048634300.1 or WP_048634431.1 or WP_048634649.1 or WP_048635238.1

43. Acyl-CoA dehydrogenase (octadecanoyl-CoA) (ACOAD8f)
   FAD + Stearoyl-CoA (n-C18:0CoA) ⇌ FADH2 + Trans-Octadec-2-enoyl-CoA  (cytosol)
   Genes: WP_048630075.1 or WP_048630465.1 or WP_048630516.1 or WP_048632585.1 or WP_048633225.1 or WP_048634584.1 or WP_048634592.1

44. 3-cis-2-trans-enoyl-CoA isomerase (CTECOAI8), EC 5.3.3.8
   Octadecenoyl-CoA (n-C18:1CoA) ⇌ Trans-Octadec-2-enoyl-CoA  (cytosol)
   Genes: WP_048631385.1 or WP_048632151.1 or WP_048633798.1 or WP_048634300.1 or WP_048634431.1 or WP_048634649.1

45. 3-hydroxyacyl-CoA dehydratase (3-hydroxyoctadecanoyl-CoA) (ECOAH8), EC 4.2.1.134
   (S)-3-Hydroxyoctadecanoyl-CoA ⇌ H2O + Trans-Octadec-2-enoyl-CoA  (cytosol)
   Genes: WP_048631385.1 or WP_048632151.1 or WP_048633798.1 or WP_048634300.1 or WP_048634431.1 or WP_048634649.1

46. 3-hydroxyacyl-CoA dehydrogenase (3-oxooctadecanoyl-CoA), peroxisomal (HACD8), EC 1.1.1.35
   3-Oxooctadecanoyl-CoA + H+ + NADH ⇌ (S)-3-Hydroxyoctadecanoyl-CoA + NAD+  (cytosol)
   Genes: WP_048630732.1

47. Acetyl-CoA C-acyltransferase (decanoyl-CoA) (r) (ACACT5r), EC 2.3.1.9
   3-Oxododecanoyl-CoA + CoA → Acetyl-CoA + Decanoyl-CoA (n-C10:0CoA)  (cytosol)
   Genes: WP_048631940.1 or WP_048632567.1 or WP_048634593.1 or WP_048634827.1 or WP_048635233.1 or WP_048635328.1

48. 3-hydroxyacyl-CoA dehydrogenase (3-oxododecanoyl-CoA) (HACD5), EC 1.1.1.35
   3-Oxododecanoyl-CoA + H+ + NADH ⇌ (S)-3-Hydroxydodecanoyl-CoA + NAD+  (cytosol)
   Genes: WP_048630732.1

49. 3-hydroxyacyl-CoA dehydrogenase (3-oxododecanoyl-CoA) (HACD5i), EC 1.1.1.35
   (S)-3-Hydroxydodecanoyl-CoA + NAD+ → 3-Oxododecanoyl-CoA + H+ + NADH  (cytosol)
   Genes: WP_048635319.1

Genes: WP_048631940.1, WP_048631992.1, WP_048632567.1, WP_048634361.1, WP_048634593.1, WP_048634602.1, WP_048634827.1, WP_048635233.1, WP_048635328.1, WP_048630288.1, WP_048630289.1, WP_048632697.1, WP_048630075.1, WP_048630465.1, WP_048630516.1, WP_048632585.1, WP_048633225.1, WP_048634584.1, WP_048634592.1, WP_048634709.1, WP_083443263.1, WP_048631385.1, WP_048632151.1, WP_048633798.1, WP_048634300.1, WP_048634431.1, WP_048634649.1, WP_048634981.1, WP_048635238.1, WP_083442947.1, WP_048631613.1, WP_048634599.1, WP_048630732.1, WP_048635319.1, WP_048631883.1, WP_048635003.1